Glutathione metabolism in Constantimarinum furrinae

Class: Sulfur metabolism. Proteins placed by automatic annotation (unreviewed entries).

Member: glutathione gamma-glutamate hydrolase (EC 3.4.19.13); gamma-glutamyltransferase (EC 2.3.2.2). Genes: ALE3EI_2438 (A0A7G8PXA9)
  glutathione + H2O = L-cysteinylglycine + L-glutamate [RHEA:28807]
  an S-substituted glutathione + H2O = an S-substituted L-cysteinylglycine + L-glutamate [RHEA:59468]
  an N-terminal (5-L-glutamyl)-[peptide] + an alpha-amino acid = 5-L-glutamyl amino acid + an N-terminal L-alpha-aminoacyl-[peptide] [RHEA:23904]
